One subsystem of Gut microbiome atlas model msp_1371, a genome-scale metabolic model of unclassified Muribaculaceae (metagenomic species pangenome msp_1371): 14 reactions.
The model file names no subsystems; reactions are grouped by the subsystem or pathway that their identifiers have in BiGG, VMH, KEGG or MetaCyc, so a group may be only a fragment of its pathway.

1. UDPglucose 4-epimerase, EC 5.1.3.2
   UDP-glucose ⇌ UDP-galactose  (cytosol)

2. Galactosylglycerol galactohydrolase, EC 3.2.1.22
   H2O + Galactosylglycerol → Glycerol + Galactose  (cytosol)

3. 1-alpha-D-Galactosyl-myo-inositol galactohydrolase, EC 3.2.1.22
   H2O + Galactinol → Galactose + L-Inositol  (cytosol)

4. Epimelibiose galactohydrolase, EC 3.2.1.22
   H2O + Epimelibiose → Galactose + D-Mannose  (cytosol)

5. Melibiitol galactohydrolase, EC 3.2.1.22
   H2O + Melibiitol → Galactose + Sorbitol  (cytosol)

6. ATP:D-tagatose-6-phosphate 1-phosphotransferase, EC 2.7.1.11, 2.7.1.144, 2.7.1.145, 2.7.1.56
   ATP + D-Tagatose 6-phosphate → ADP + D-Tagatose 1,6-biphosphate  (cytosol)

7. ITP:D-Tagatose 6-phosphate 1-phosphotransferase, EC 2.7.1.11
   ITP + D-Tagatose 6-phosphate ⇌ IDP + D-Tagatose 1,6-biphosphate  (cytosol)

8. CTP:D-Tagatose 6-phosphate 1-phosphotransferase, EC 2.7.1.11
   CTP + D-Tagatose 6-phosphate → CDP + D-Tagatose 1,6-biphosphate  (cytosol)

9. UTP:D-Tagatose 6-phosphate 1-phosphotransferase, EC 2.7.1.11
   UTP + D-Tagatose 6-phosphate → UDP + D-Tagatose 1,6-biphosphate  (cytosol)

10. a-galactosidase (stachyose), EC 3.2.1.22
   H2O + Stachyose → Galactose + Melitose  (cytosol)

11. Raffinose galactohydrolase, EC 3.2.1.22
   H2O + Melitose → Sucrose + Galactose  (cytosol)

12. alpha-D-Glucoside glucohydrolase, EC 3.2.1.20, 3.2.1.26, 3.2.1.48
   H2O + Sucrose → D-Glucose + D-Fructose  (cytosol)

13. rxn03838, EC 3.2.1.22
   H2O + Manninotriose → Galactose + Melibiose  (cytosol)

14. alpha-D-Glucoside glucohydrolase, EC 3.2.1.20, 3.2.1.22
   H2O + Melibiose → D-Glucose + Galactose  (cytosol)

Subsystem: Galactose metabolism